S-adenosylmethioninamine biosynthesis in Clostridium oryzae

Class: Amine and polyamine biosynthesis. Proteins placed by automatic annotation (unreviewed entries).

Sub-pathway: S-adenosylmethioninamine from S-adenosyl-L-methionine
Step 1 of 1: adenosylmethionine decarboxylase (EC 4.1.1.50). Genes: speD (CLORY_18580, A0A1V4IR16)
  S-adenosyl-L-methionine + H(+) = S-adenosyl 3-(methylsulfanyl)propylamine + CO2 [RHEA:15981]
